# Tbc1d22a
Organism: Rattus norvegicus (translated from human by orthology)
Evidence: text mining, prediction, high-throughput screens or automatic expansion of pathway diagrams; not curated as such by hand
Identifier: A0A8I5ZPV1

Text-mined or predicted regulation:
- A6HC66 regulates transcription of Tbc1d22a [HTRIdb, PAZAR, DoRothEA confidence D; PMID 19828020]
- Transcription factors without a cited paper, each regulates transcription of Tbc1d22a: A0A8I5ZMQ8, A6IHU9, E2f4, Esr1, Fos, Foxa1, Gata3, Hnf4a, Mitf, Spi1, Tal1, Tfap2c, Tp53, Zfp263 [PAZAR, DoRothEA confidence D]; A6HTZ6, Bcl6, Bhlhe40, Clock, Crem, Klf5 [ReMap, DoRothEA confidence D]; Egr1 [HOCOMOCO, JASPAR, PAZAR, ReMap, DoRothEA confidence B]; Gata2 [JASPAR, PAZAR, DoRothEA confidence C]; Nr2c2 [HOCOMOCO, JASPAR, ReMap, DoRothEA confidence C]